Urea cycle in Amaricoccus macauensis

Class: Nitrogen metabolism. Proteins placed by automatic annotation (unreviewed entries).

Sub-pathway: L-ornithine and urea from L-arginine
Step 1 of 1: arginase (EC 3.5.3.1). Genes: HNP73_003700 (A0A840SVA1)
  L-arginine + H2O = urea + L-ornithine [RHEA:20569]
